Pathway: Terpenoid backbone biosynthesis - Arcanobacterium wilhelmae
KEGG pathway awl00900
Organism: Arcanobacterium wilhelmae (Prokaryotes > Bacteria > Actinomycetota > Arcanobacterium)
Projected from a reference pathway through KEGG orthologs, so not all of it need apply to this organism.
Class: Metabolism > Metabolism of terpenoids and polyketides

Terpenoids, also known as isoprenoids, are a large class of natural products consisting of isoprene (C5) units. There are two biosynthetic pathways, the mevalonate pathway and the non-mevalonate pathway or the MEP/DOXP pathway, for the terpenoid building blocks: isopentenyl diphosphate (IPP) and dimethylallyl diphosphate (DMAPP). The action of prenyltransferases then generates higher-order building blocks: geranyl diphosphate (GPP), farsenyl diphosphate (FPP), and geranylgeranyl diphosphate (GGPP), which are the precursors of monoterpenoids (C10), sesquiterpenoids (C15), and diterpenoids (C20), respectively. Condensation of these building blocks gives rise to the precursors of sterols (C30) and carotenoids (C40). The MEP/DOXP pathway is absent in higher animals and fungi, but in green plants the MEP/DOXP and mevalonate pathways co-exist in separate cellular compartments. The MEP/DOXP pathway, operating in the plastids, is responsible for the formation of essential oil monoterpenes and linalyl acetate, some sesquiterpenes, diterpenes, and carotenoids and phytol. The mevalonate pathway, operating in the cytosol, gives rise to triterpenes, sterols, and most sesquiterpenes.

C5 isoprenoid biosynthesis, non-mevalonate pathway (module M00096, partly present):
(1) D-Glyceraldehyde 3-phosphate + Pyruvate <=> 1-Deoxy-D-xylulose 5-phosphate. Pyruvate + D-Glyceraldehyde 3-phosphate <=> 1-Deoxy-D-xylulose 5-phosphate + CO2 (R05636, EC 2.2.1.7). Catalysed by 1-deoxy-D-xylulose-5-phosphate synthase: dxs (P8A24_05110).
(2) 1-Deoxy-D-xylulose 5-phosphate => 2-C-Methyl-D-erythritol 4-phosphate. 2-C-Methyl-D-erythritol 4-phosphate + NADP+ <=> 1-Deoxy-D-xylulose 5-phosphate + NADPH + H+ (R05688, EC 1.1.1.267). Catalysed by 1-deoxy-D-xylulose-5-phosphate reductoisomerase: dxr (P8A24_05930).
(3) 2-C-Methyl-D-erythritol 4-phosphate => 4-(Cytidine 5'-diphospho)-2-C-methyl-D-erythritol. 2-C-Methyl-D-erythritol 4-phosphate + CTP <=> 4-(Cytidine 5'-diphospho)-2-C-methyl-D-erythritol + Diphosphate (R05633, EC 2.7.7.60). Catalysed by 2-C-methyl-D-erythritol 4-phosphate cytidylyltransferase: P8A24_00995.
(4) 4-(Cytidine 5'-diphospho)-2-C-methyl-D-erythritol => 2-Phospho-4-(cytidine 5'-diphospho)-2-C-methyl-D-erythritol. 4-(Cytidine 5'-diphospho)-2-C-methyl-D-erythritol + ATP <=> 2-Phospho-4-(cytidine 5'-diphospho)-2-C-methyl-D-erythritol + ADP (R05634, EC 2.7.1.148). Catalysed by 4-diphosphocytidyl-2-C-methyl-D-erythritol kinase: P8A24_01485.
(5) 2-Phospho-4-(cytidine 5'-diphospho)-2-C-methyl-D-erythritol => 2-C-Methyl-D-erythritol 2,4-cyclodiphosphate. 2-Phospho-4-(cytidine 5'-diphospho)-2-C-methyl-D-erythritol <=> 2-C-Methyl-D-erythritol 2,4-cyclodiphosphate + CMP (R05637, EC 4.6.1.12). Catalysed by 2-C-methyl-D-erythritol 2,4-cyclodiphosphate synthase: ispF (P8A24_01000).
(6) 2-C-Methyl-D-erythritol 2,4-cyclodiphosphate => 1-Hydroxy-2-methyl-2-butenyl 4-diphosphate. 2-C-Methyl-D-erythritol 2,4-cyclodiphosphate + 2 Reduced ferredoxin <=> 1-Hydroxy-2-methyl-2-butenyl 4-diphosphate + H2O + 2 Oxidized ferredoxin (R08689, EC 1.17.7.1). Catalysed by (E)-4-hydroxy-3-methylbut-2-enyl-diphosphate synthase: ispG (P8A24_05920). Alternatively: 1-Hydroxy-2-methyl-2-butenyl 4-diphosphate + H2O + Oxidized flavodoxin <=> 2-C-Methyl-D-erythritol 2,4-cyclodiphosphate + Reduced flavodoxin (R10859, EC 1.17.7.3). Catalysed by (E)-4-hydroxy-3-methylbut-2-enyl-diphosphate synthase: ispG.
(7) 1-Hydroxy-2-methyl-2-butenyl 4-diphosphate => Isopentenyl diphosphate. 1-Hydroxy-2-methyl-2-butenyl 4-diphosphate + 2 Reduced ferredoxin + 2 H+ <=> Isopentenyl diphosphate + 2 Oxidized ferredoxin + H2O (R05884, EC 1.17.7.4). Catalysed by 4-hydroxy-3-methylbut-2-en-1-yl diphosphate reductase: P8A24_01745.
(8) Isopentenyl diphosphate <=> Dimethylallyl diphosphate. Reaction R01123. No gene is listed for this step.

C10-C20 isoprenoid biosynthesis, bacteria (module M00364, partly present):
(1) Dimethylallyl diphosphate + Isopentenyl diphosphate => Geranyl diphosphate. Dimethylallyl diphosphate + Isopentenyl diphosphate <=> Diphosphate + Geranyl diphosphate (R01658, EC 2.5.1.1). Catalysed by geranylgeranyl diphosphate synthase, type I: P8A24_05220.
(2) Geranyl diphosphate + Isopentenyl diphosphate => trans,trans-Farnesyl diphosphate. Geranyl diphosphate + Isopentenyl diphosphate <=> Diphosphate + trans,trans-Farnesyl diphosphate (R02003, EC 2.5.1.10). Catalysed by geranylgeranyl diphosphate synthase, type I: P8A24_05220.
(3) trans,trans-Farnesyl diphosphate + Isopentenyl diphosphate => Geranylgeranyl diphosphate. trans,trans-Farnesyl diphosphate + Isopentenyl diphosphate <=> Diphosphate + Geranylgeranyl diphosphate (R02061, EC 2.5.1.29). Catalysed by geranylgeranyl diphosphate synthase, type I: P8A24_05220.

Further reactions:
* Geranyl diphosphate + Isopentenyl diphosphate => 2-cis,6-trans-Farnesyl diphosphate. Geranyl diphosphate + Isopentenyl diphosphate <=> 2-cis,6-trans-Farnesyl diphosphate + Diphosphate (R08528, EC 2.5.1.68). Catalysed by short-chain Z-isoprenyl diphosphate synthase: P8A24_01725.
* 1-Hydroxy-2-methyl-2-butenyl 4-diphosphate => Dimethylallyl diphosphate. Dimethylallyl diphosphate + 2 Oxidized ferredoxin + H2O <=> 1-Hydroxy-2-methyl-2-butenyl 4-diphosphate + 2 Reduced ferredoxin + 2 H+ (R08210, EC 1.17.7.4). Catalysed by 4-hydroxy-3-methylbut-2-en-1-yl diphosphate reductase: P8A24_01745.
* trans,trans-Farnesyl diphosphate => di-trans,poly-cis-Undecaprenyl diphosphate. trans,trans-Farnesyl diphosphate + 8 Isopentenyl diphosphate <=> di-trans,poly-cis-Undecaprenyl diphosphate + 8 Diphosphate (R06447, EC 2.5.1.31). Catalysed by undecaprenyl diphosphate synthase: uppS (P8A24_04150).

Compounds on the reference map, across all species:
Pyruvate; Acetyl-CoA; D-Glyceraldehyde 3-phosphate; Isopentenyl diphosphate; Dimethylallyl diphosphate; Acetoacetyl-CoA; Geranyl diphosphate; Geranylgeranyl diphosphate; (S)-3-Hydroxy-3-methylglutaryl-CoA; (R)-Mevalonate; trans,trans-Farnesyl diphosphate; (R)-5-Phosphomevalonate; (2E,6E)-Farnesol; (R)-5-Diphosphomevalonate; all-trans-Hexaprenyl diphosphate; cis-1,4-Polyisoprene; 2-trans,6-trans-Farnesal; all-trans-Nonaprenyl diphosphate; all-trans-Octaprenyl diphosphate; all-trans-Heptaprenyl diphosphate; Protein C-terminal S-farnesyl-L-cysteine; di-trans,poly-cis-Undecaprenyl diphosphate; Protein C-terminal S-farnesyl-L-cysteine methyl ester; Phytyl diphosphate; ditrans,polycis-Polyprenyl diphosphate; Polyprenol; 2-C-Methyl-D-erythritol 4-phosphate; 4-(Cytidine 5'-diphospho)-2-C-methyl-D-erythritol; 2-Phospho-4-(cytidine 5'-diphospho)-2-C-methyl-D-erythritol; 1-Deoxy-D-xylulose 5-phosphate; 2-C-Methyl-D-erythritol 2,4-cyclodiphosphate; 1-Hydroxy-2-methyl-2-butenyl 4-diphosphate; Isoprene; 2-cis,6-trans-Farnesyl diphosphate; all-trans-Decaprenyl diphosphate; trans,octacis-Decaprenyl diphosphate; Farnesylcysteine; 2-cis,6-cis-Farnesyl diphosphate; tritrans,heptacis-Undecaprenyl diphosphate; trans,polycis-Polyprenyl diphosphate; S-Farnesyl protein; trans,trans-Farnesyl phosphate; Isopentenyl phosphate; (R)-Mevalonate 3-phosphate; (R)-Mevalonate 3,5-bisphosphate; trans-Anhydromevalonate 5-phosphate

Related pathways:
* Glycolysis / Gluconeogenesis; Ubiquinone and other terpenoid-quinone biosynthesis; Cysteine and methionine metabolism
